# ATP-dependent chromatin remodeling - Talpa occidentalis (Iberian mole)
KEGG pathway tod03082
Organism: Talpa occidentalis (Iberian mole) (Eukaryotes > Animals > Mammals > Eulipotyphla)
Derived from the reference map by orthology, which does not show that the pathway is active here.
Class: Genetic Information Processing > Chromosome

## Genes
  POLE3 (119232274): DNA polymerase epsilon subunit 3 [K02326; EC 2.7.7.7]
  RUVBL1 (119256235): ruvB-like 1 [K04499; EC 5.6.2.4]
  UCHL5 (119233603): ubiquitin carboxyl-terminal hydrolase isozyme L5 isoform X1 [K05610; EC 3.4.19.12]
  ACTG1 (119230923): actin, cytoplasmic 2 [K05692]
  ACTB (119241647): actin, cytoplasmic 1 [K05692]
  HDAC1 (119237269): histone deacetylase 1 [K06067; EC 3.5.1.98]
  HDAC2 (119252801): histone deacetylase 2 [K06067; EC 3.5.1.98]
  TRRAP (119241685): transformation/transcription domain-associated protein [K08874]
  YY1 (119239396): transcription factor YY [K09201]
  RBBP4 (119235164): histone-binding protein RBBP4 [K10752]
  119237499: histone H2A type 1-H-like [K11251]
  119243452: core histone macro-H2A.1 isoform X1 [K11251]
  119250950: histone H2A type 1-like [K11251]
  119251768: histone H2A type 1-D [K11251]
  119251771: histone H2A type 1-D [K11251]
  119253518: histone H2A.J-like [K11251]
  129145206: histone H2A type 2-A [K11251]
  KAT5 (119249970): histone acetyltransferase KAT5 isoform X1 [K11304; EC 2.3.1.48]
  ING3 (119246060): inhibitor of growth protein 3 [K11319]
  EP400 (119245084): E1A-binding protein p400 [K11320; EC 5.6.2.-]
  BRD8 (119243432): bromodomain-containing protein 8 [K11321]
  EPC1 (119244624): enhancer of polycomb-like protein [K11322]
  EPC2 (119255814): enhancer of polycomb-like protein [K11322]
  DMAP1 (119235649): DNA methyltransferase 1-associated protein 1 [K11324]
  RUVBL2 (119249559): ruvB-like 2 [K11338; EC 5.6.2.3]
  MORF4L1 (119244278): mortality factor 4-like protein 1 [K11339]
  ACTL6A (119257310): actin-like protein 6A [K11340]
  YEATS4 (119247521): YEATS domain-containing protein 4 [K11341]
  MORF4L2 (119246002): mortality factor 4-like protein 2 [K11342]
  MRGBP (119254744): MRG-binding protein [K11343]
  MEAF6 (119237253): chromatin modification-related protein EAF6 [K11344]
  MBD2 (119243030): methyl-CpG-binding domain protein 2 [K11590]
  MBD3 (119240512): methyl-CpG-binding domain protein 3 [K11591]
  CHD3 (119232209): chromodomain-helicase-DNA-binding protein 3 [K11642; EC 5.6.2.-]
  CHD4 (119247785): chromodomain-helicase-DNA-binding protein 4 [K11643; EC 5.6.2.-]
  SMARCA2 (119230629): SWI/SNF-related matrix-associated actin-dependent regulator of chromatin subfamily A member 2/4 [K11647; EC 5.6.2.-]
  SMARCA4 (119240963): SWI/SNF-related matrix-associated actin-dependent regulator of chromatin subfamily A member 2/4 [K11647; EC 5.6.2.-]
  SMARCB1 (119234898): SWI/SNF-related matrix-associated actin-dependent regulator of chromatin subfamily B member 1 [K11648]
  119235056: SWI/SNF-related matrix-associated actin-dependent regulator of chromatin subfamily C [K11649]
  SMARCC2 (119248051): SWI/SNF-related matrix-associated actin-dependent regulator of chromatin subfamily C [K11649]
  SMARCC1 (119259450): SWI/SNF-related matrix-associated actin-dependent regulator of chromatin subfamily C [K11649]
  SMARCD2 (119232638): SWI/SNF-related matrix-associated actin-dependent regulator of chromatin subfamily D [K11650]
  119246432: SWI/SNF-related matrix-associated actin-dependent regulator of chromatin subfamily D [K11650]
  SMARCD1 (119247904): SWI/SNF-related matrix-associated actin-dependent regulator of chromatin subfamily D [K11650]
  SMARCD3 (119248961): SWI/SNF-related matrix-associated actin-dependent regulator of chromatin subfamily D [K11650]
  SMARCE1 (119230585): SWI/SNF-related matrix-associated actin-dependent regulator of chromatin subfamily E member 1 [K11651]
  ACTL6B (119242333): actin-like protein 6B [K11652]
  ARID1A (119236583): AT-rich interactive domain-containing protein 1 [K11653]
  ARID1B (119252994): AT-rich interactive domain-containing protein 1 [K11653]
  SMARCA5 (119233361): SWI/SNF-related matrix-associated actin-dependent regulator of chromatin subfamily A member 5 [K11654; EC 5.6.2.-]
  BAZ1A (119238096): bromodomain adjacent to zinc finger domain protein 1A [K11655]
  CHRAC1 (119236202): chromatin accessibility complex protein 1 [K11656]
  RSF1 (119255659): remodeling and spacing factor 1 [K11657]
  BAZ1B (119241523): bromodomain adjacent to zinc finger domain protein 1B [K11658]
  RBBP7 (119246305): histone-binding protein RBBP7 [K11659]
  119239486: metastasis-associated protein MTA [K11660]
  MTA2 (119250051): metastasis-associated protein MTA [K11660]
  MTA3 (119259365): metastasis-associated protein MTA [K11660]
  SRCAP (119241730): helicase SRCAP/SWR1 [K11661; EC 5.6.2.-]
  ACTR6 (119247392): actin-related protein 6 [K11662]
  ZNHIT1 (119241562): zinc finger HIT domain-containing protein 1 [K11663]
  VPS72 (119235557): vacuolar protein sorting-associated protein 72 [K11664]
  INO80 (119238505): chromatin-remodeling ATPase INO80 [K11665; EC 5.6.2.-]
  INO80B (119259093): INO80 complex subunit B [K11666]
  INO80C (119243101): INO80 complex subunit C [K11667]
  INO80D (119256134): INO80 complex subunit D [K11668]
  INO80E (119241764): INO80 complex subunit E [K11669]
  TFPT (119249725): TCF3 fusion partner [K11670]
  NFRKB (119240851): nuclear factor related to kappa-B-binding protein [K11671]
  ACTR5 (119237677): actin-related protein 5 [K11672]
  ACTR8 (119261434): actin-related protein 8 [K11673]
  MCRS1 (119247894): microspherule protein 1 [K11674]
  BRD7 (119248883): bromodomain-containing protein 7 [K11723]
  119250281: bromodomain-containing protein 7 [K11723]
  SMARCA1 (119245911): SWI/SNF-related matrix-associated actin-dependent regulator of chromatin subfamily A member 1 [K11727; EC 5.6.2.-]
  BPTF (119231812): nucleosome-remodeling factor subunit BPTF [K11728]
  PBRM1 (119261189): protein polybromo-1 [K11757]
  ARID2 (119247569): AT-rich interactive domain-containing protein 2 [K11765]
  DPF2 (119249981): zinc finger protein ubi-d4 [K13196]
  BAZ2A (119248066): bromodomain adjacent to zinc finger domain protein 2A [K15224]
  SS18L1 (119237115): protein SSXT [K15623]
  SS18 (119243128): protein SSXT [K15623]
  BRD9 (119260790): bromodomain-containing protein 9 [K22184]
  PHF10 (119253048): BRG1-associated factor 45A [K22197]
  DPF3 (119239258): zinc finger protein neuro-d4/cer-d4 [K22198]
  DPF1 (119250205): zinc finger protein neuro-d4/cer-d4 [K22198]
  GATAD2B (119236523): transcriptional repressor p66 [K23194]
  GATAD2A (119241156): transcriptional repressor p66 [K23194]
  PHF6 (119245883): PHD finger protein 6 [K23310]
  BACC1 (119231838): chromatin complexes subunit BAP18 [K23406]
  BCL7B (119241522): B-cell CLL/lymphoma 7 protein [K25605]
  BCL7C (119241723): B-cell CLL/lymphoma 7 protein [K25605]
  BCL7A (119245025): B-cell CLL/lymphoma 7 protein [K25605]
  BICRA (119249497): BRD4-interacting chromatin-remodeling complex-associated protein [K25612]
  119247860: cat eye syndrome critical region protein 2 [K25830]
  BAZ2B (119255862): bromodomain adjacent to zinc finger domain protein 2B [K26167]
  CDK2AP1 (119245046): cyclin-dependent kinase 2-associated protein 1 [K26454]
